One subsystem of Gut microbiome atlas model msp_1994, a genome-scale metabolic model of unclassified Prevotella (metagenomic species pangenome msp_1994): 3 reactions.
The model file names no subsystems; reactions are grouped by the subsystem or pathway that their identifiers have in BiGG, VMH, KEGG or MetaCyc, so a group may be only a fragment of its pathway.

- NH3 + L-Glutamate -> 2 H2O + H+ + 4-Amino-4-cyanobutanoic acid in the cytosol. gamma-Amino-gamma-cyanobutanoate aminohydrolase (EC 3.5.5.1), no gene assigned.
- NH3 + Alanine -> 2 H2O + H+ + alpha-Aminopropiononitrile in the cytosol. alpha-Aminopropiononitrile aminohydrolase (EC 3.5.5.1), no gene assigned.
- NH3 + L-Alanine -> 2 H2O + H+ + alpha-Aminopropiononitrile in the cytosol. nitrilase (EC 3.5.5.1), no gene assigned.

Subsystem: Cyanoamino acid metabolism